Glutathione metabolism in Musicola paradisiaca Ech703

Class: Sulfur metabolism. Proteins placed by automatic annotation (unreviewed entries).

Member: glutathione gamma-glutamate hydrolase (EC 3.4.19.13); gamma-glutamyltransferase (EC 2.3.2.2). Genes: Dd703_2481 (C6C960)
  an S-substituted glutathione + H2O = an S-substituted L-cysteinylglycine + L-glutamate [RHEA:59468]
  glutathione + H2O = L-cysteinylglycine + L-glutamate [RHEA:28807]
  an N-terminal (5-L-glutamyl)-[peptide] + an alpha-amino acid = 5-L-glutamyl amino acid + an N-terminal L-alpha-aminoacyl-[peptide] [RHEA:23904]
